MapMan bin: Phytohormone action > cytokinin > perception and signal transduction > receptor protein (AHK)
Species: Zea mays
Database: MapMan bin assignment (MapMan store resource 537)
Identifier: 11.4.2.1
Parent bin: Phytohormone action > cytokinin > perception and signal transduction

Genes assigned to this bin (7):
- LOC100274238 (Putative histidine kinase family protein)
- LOC541634 (histidine kinase 1)
- LOC541641 (histidine kinase 2)
- LOC541642 (histidine kinase 3)
- LOC732761 (histidine kinase)
- LOC732762 (histidine kinase4)
- LOC732835 (histidine kinase)
